MapMan bin: DNA damage response > nucleotide excision repair (NER) > transcription-coupled nucleotide excision repair (TC-NER) > DNA repair protein (CSA)
Species: Tarenaya hassleriana
Database: MapMan bin assignment (PLAZA 5.0)
Identifier: 14.6.2.1
Parent bin: DNA damage response > nucleotide excision repair (NER) > transcription-coupled nucleotide excision repair (TC-NER)

Genes assigned to this bin (1):
- THA.LOC104814190
